Organism: Calamus simplicifolius
Source: MapMan bin assignment (PLAZA 5.0)

Genes assigned to this bin (1):
- CALSI_Maker00045360

MapMan bin: RNA processing > RNA modification > tRNA methylation > TRM7-TRM732/TRM734 tRNA cytidine/guanosine-methyltransferase complex > component TRM7
Identifier: 16.5.7.2.1
Parent bin: RNA processing > RNA modification > tRNA methylation > TRM7-TRM732/TRM734 tRNA cytidine/guanosine-methyltransferase complex
